Phenylalanine metabolism in Bacteroides rodentium JCM 16496
Subsystem of AGORA2 Bacteroides rodentium JCM 16496, a genome-scale metabolic model of Bacteroides rodentium JCM 16496, version 2.01. It holds 11 reactions and 11 genes.

reaction | equation | compartment | EC | gene rule | PMID
DDPA: 3-deoxy-D-arabino-heptulosonate 7-phosphate synthetase | D-Erythrose 4-phosphate + H2O + Phosphoenolpyruvate -> 2-Dehydro-3-deoxy-D-arabino-heptonate 7-phosphate + phosphate | cytosol | 4.1.2.15 | Bacteroides_rodentium_JCM_16496__.RAST.CDS.2772 and unknown genes | -
DHQS: 3-dehydroquinate synthase | 2-Dehydro-3-deoxy-D-arabino-heptonate 7-phosphate -> 3-Dehydroquinate + phosphate | cytosol | 4.2.3.4 | Bacteroides_rodentium_JCM_16496__.RAST.CDS.2529 | -
DHQTi: 3-dehydroquinate dehydratase, irreversible | 3-Dehydroquinate -> 3-Dehydroshikimate + H2O | cytosol | 4.2.1.10 | Bacteroides_rodentium_JCM_16496__.RAST.CDS.4471 | -
SHK3Dr: shikimate dehydrogenase | 3-Dehydroshikimate + H+ + NADPH <-> NADP+ + Shikimate | cytosol | 1.1.1.25 | Bacteroides_rodentium_JCM_16496__.RAST.CDS.4055 | -
SHKK: shikimate kinase | ATP + Shikimate -> ADP + H+ + Shikimate 5-phosphate | cytosol | 2.7.1.71 | Bacteroides_rodentium_JCM_16496__.RAST.CDS.2422 | -
PSCVT: 3-phosphoshikimate 1-carboxyvinyltransferase | Phosphoenolpyruvate + Shikimate 5-phosphate <-> 5-O-(1-Carboxyvinyl)-3-phosphoshikimate + phosphate | cytosol | 2.5.1.19 | Bacteroides_rodentium_JCM_16496__.RAST.CDS.2519 or Bacteroides_rodentium_JCM_16496__.RAST.CDS.2520 | -
CHORS: chorismate synthase | 5-O-(1-Carboxyvinyl)-3-phosphoshikimate -> chorismate + phosphate | cytosol | 4.2.3.5 | Bacteroides_rodentium_JCM_16496__.RAST.CDS.3405 | -
CHORM: chorismate mutase | chorismate -> Prephenate | cytosol | 5.4.99.5 | - | -
LARGNAT: L-arogenate:2-oxoglutarate aminotransferase | L-Arogenate + Oxaloacetate <-> L-aspartate + Prephenate | cytosol | 2.6.1.57 | Bacteroides_rodentium_JCM_16496__.RAST.CDS.2773 | -
PPNDH: prephenate dehydratase | H+ + Prephenate -> CO2 + H2O + keto-phenylpyruvate | cytosol | 4.2.1.51 | Bacteroides_rodentium_JCM_16496__.RAST.CDS.2774 | -
PHETA1: Phenylalanine Transaminase | 2-Oxoglutarate + L-phenylalanine <-> L-glutamate + keto-phenylpyruvate | cytosol | 2.6.1.1, 2.6.1.42, 2.6.1.5, 2.6.1.57, 2.6.1.58, 2.6.1.9 | Bacteroides_rodentium_JCM_16496__.RAST.CDS.2773 or (unknown gene and Bacteroides_rodentium_JCM_16496__.RAST.CDS.3340) | -